Cysteine and methionine metabolism - Xanthomonas axonopodis Xac29-1
KEGG pathway xao00270
Organism: Xanthomonas axonopodis Xac29-1 (Prokaryotes > Bacteria > other Gammaproteobacteria > Xanthomonas)
Projected from a reference pathway through KEGG orthologs, so not all of it need apply to this organism.
Class: Metabolism > Amino acid metabolism

Cysteine and methionine are sulfur-containing amino acids. Cysteine is synthesized from serine through different pathways in different organism groups. In bacteria and plants, cysteine is converted from serine (via acetylserine) by transfer of hydrogen sulfide. In animals, methionine-derived homocysteine is used as sulfur source and its condensation product with serine (cystathionine) is converted to cysteine. Cysteine is metabolized to pyruvate in multiple routes. Methionine is an essential amino acid, which animals cannot synthesize. In bacteria and plants, methionine is synthesized from aspartate. S-Adenosylmethionine (SAM), synthesized from methionine and ATP, is a methyl group donor in many important transfer reactions including DNA methylation for regulation of gene expression. SAM may also be used to regenerate methionine in the methionine salvage pathway.

## Methionine salvage pathway (module M00034, complete in this genome)
Step 1: L-Methionine => S-Adenosyl-L-methionine. Orthophosphate + Diphosphate + S-Adenosyl-L-methionine <=> ATP + L-Methionine + H2O (R00177, EC 2.5.1.6). Catalysed by S-adenosylmethionine synthetase: XAC29_04145.
Step 2: S-Adenosyl-L-methionine => S-Adenosylmethioninamine. S-Adenosyl-L-methionine + H+ <=> S-Adenosylmethioninamine + CO2 (R00178, EC 4.1.1.50). Catalysed by S-adenosylmethionine decarboxylase: XAC29_02475.
Step 3: S-Adenosylmethioninamine => 5'-Methylthioadenosine. S-Adenosylmethioninamine + Putrescine <=> 5'-Methylthioadenosine + Spermidine (R01920, EC 2.5.1.16). Catalysed by spermidine synthase: XAC29_19915.
Step 4: 5'-Methylthioadenosine => 5-Methylthio-D-ribose. Reaction R01401. No gene is listed for this step.
Step 5: 5-Methylthio-D-ribose => S-Methyl-5-thio-D-ribose 1-phosphate. Reaction R04143. No gene is listed for this step.
- Alternative to steps 4-5: 5'-Methylthioadenosine => S-Methyl-5-thio-D-ribose 1-phosphate. 5'-Methylthioadenosine + Orthophosphate <=> Adenine + S-Methyl-5-thio-D-ribose 1-phosphate (R01402, EC 2.4.2.28). Catalysed by purine-nucleoside/S-methyl-5'-thioadenosine phosphorylase / adenosine deaminase: XAC29_16365.
Step 6: S-Methyl-5-thio-D-ribose 1-phosphate <=> S-Methyl-5-thio-D-ribulose 1-phosphate (R04420, EC 5.3.1.23). Catalysed by methylthioribose-1-phosphate isomerase: mtnA (XAC29_08230).
Step 7: S-Methyl-5-thio-D-ribulose 1-phosphate => 2,3-Diketo-5-methylthiopentyl-1-phosphate. S-Methyl-5-thio-D-ribulose 1-phosphate <=> 2,3-Diketo-5-methylthiopentyl-1-phosphate + H2O (R07392, EC 4.2.1.109). Catalysed by methylthioribulose-1-phosphate dehydratase: XAC29_09260.
Step 8: 2,3-Diketo-5-methylthiopentyl-1-phosphate => 2-Hydroxy-3-keto-5-methylthiopentenyl-1-phosphate. Reaction R07393. No gene is listed for this step.
Step 9: 2-Hydroxy-3-keto-5-methylthiopentenyl-1-phosphate => 1,2-Dihydroxy-5-(methylthio)pent-1-en-3-one. Reaction R07394. No gene is listed for this step.
- Alternative to steps 8-9: 2,3-Diketo-5-methylthiopentyl-1-phosphate => 1,2-Dihydroxy-5-(methylthio)pent-1-en-3-one. 2,3-Diketo-5-methylthiopentyl-1-phosphate + H2O <=> 1,2-Dihydroxy-5-(methylthio)pent-1-en-3-one + Orthophosphate (R07395, EC 3.1.3.77). Catalysed by enolase-phosphatase E1: XAC29_09250.
Step 10: 1,2-Dihydroxy-5-(methylthio)pent-1-en-3-one => 4-Methylthio-2-oxobutanoic acid. 1,2-Dihydroxy-5-(methylthio)pent-1-en-3-one + Oxygen <=> 4-Methylthio-2-oxobutanoic acid + Formate (R07364, EC 1.13.11.54). Catalysed by 1,2-dihydroxy-3-keto-5-methylthiopentene dioxygenase: XAC29_09255.
Step 11: 4-Methylthio-2-oxobutanoic acid => L-Methionine. 4-Methylthio-2-oxobutanoic acid + L-Glutamate <=> L-Methionine + 2-Oxoglutarate (R07396, EC 2.6.1.57). Catalysed by aromatic-amino-acid transaminase: XAC29_00625.

## Methionine degradation (module M00035, complete in this genome)
Step 1: L-Methionine => S-Adenosyl-L-methionine. Reaction R00177 (XAC29_04145), as in step 1 of module M00034.
Step 2: S-Adenosyl-L-methionine => S-Adenosyl-L-homocysteine. S-Adenosyl-L-methionine + DNA cytosine <=> S-Adenosyl-L-homocysteine + 5-Methylcytosine in DNA (R04858, EC 2.1.1.37). Catalysed by DNA (cytosine-5)-methyltransferase 1: XAC29_11205.
Step 3: S-Adenosyl-L-homocysteine => L-Homocysteine. S-Adenosyl-L-homocysteine + H2O <=> Adenosine + L-Homocysteine (R00192, EC 3.13.2.1). Catalysed by adenosylhomocysteinase: XAC29_04100.
Step 4: L-Serine + L-Homocysteine => L-Cystathionine. L-Serine + L-Homocysteine <=> L-Cystathionine + H2O (R01290, EC 4.2.1.22). Catalysed by cystathionine beta-synthase: XAC29_18345.

## Methionine biosynthesis, aspartate => homoserine => methionine (module M00017, partly present)
Step 1: L-Aspartate => 4-Phospho-L-aspartate. ATP + L-Aspartate <=> ADP + 4-Phospho-L-aspartate (R00480, EC 2.7.2.4). Catalysed by bifunctional aspartokinase / homoserine dehydrogenase 1: thrA (XAC29_09155); bifunctional diaminopimelate decarboxylase / aspartate kinase: XAC29_14800.
Step 2: 4-Phospho-L-aspartate => L-Aspartate 4-semialdehyde. L-Aspartate 4-semialdehyde + Orthophosphate + NADP+ <=> 4-Phospho-L-aspartate + NADPH + H+ (R02291, EC 1.2.1.11). Catalysed by aspartate-semialdehyde dehydrogenase: XAC29_13885.
Step 3: L-Aspartate 4-semialdehyde <=> L-Homoserine. L-Homoserine + NAD+ <=> L-Aspartate 4-semialdehyde + NADH + H+ (R01773, EC 1.1.1.3). Catalysed by homoserine dehydrogenase: XAC29_15455; bifunctional aspartokinase / homoserine dehydrogenase 1: thrA. Alternatively: L-Homoserine + NADP+ <=> L-Aspartate 4-semialdehyde + NADPH + H+ (R01775, EC 1.1.1.3). Catalysed by homoserine dehydrogenase: XAC29_15455; bifunctional aspartokinase / homoserine dehydrogenase 1: thrA.
Step 4: L-Homoserine <=> O-Succinyl-L-homoserine. Succinyl-CoA + L-Homoserine <=> CoA + O-Succinyl-L-homoserine (R01777, EC 2.3.1.46). Catalysed by homoserine O-acetyltransferase/O-succinyltransferase: XAC29_15470.
Step 5: O-Succinyl-L-homoserine => L-Cystathionine. Reaction R03260. No gene is listed for this step.
Step 6: From the product of step 3: L-Homoserine => O-Phospho-L-homoserine. ATP + L-Homoserine <=> ADP + O-Phospho-L-homoserine (R01771, EC 2.7.1.39). Catalysed by homoserine kinase: XAC29_09160.
Step 7: O-Phospho-L-homoserine => L-Cystathionine. Reaction R13363. No gene is listed for this step.
Step 8: L-Cystathionine => L-Homocysteine. Reaction R01286. No gene is listed for this step.
Step 9: L-Homocysteine => L-Methionine. 5-Methyltetrahydrofolate + L-Homocysteine <=> Tetrahydrofolate + L-Methionine (R00946, EC 2.1.1.13). Catalysed by 5-methyltetrahydrofolate--homocysteine methyltransferase: XAC29_07865, XAC29_07870. Alternatively: 5-Methyltetrahydropteroyltri-L-glutamate + L-Homocysteine <=> Tetrahydropteroyltri-L-glutamate + L-Methionine (R04405, EC 2.1.1.14). Catalysed by 5-methyltetrahydropteroyltriglutamate--homocysteine methyltransferase: XAC29_01725.

## Further reactions
- L-Cystathionine <=> L-Cysteine. L-Cystathionine + H2O <=> L-Cysteine + Ammonia + 2-Oxobutanoate (R01001, EC 4.4.1.1). Catalysed by cystathionine gamma-lyase: XAC29_18340.
- O-Acetyl-L-serine + Hydrogen sulfide => L-Cysteine. O-Acetyl-L-serine + Hydrogen sulfide <=> L-Cysteine + Acetate (R00897, EC 2.5.1.47). Catalysed by cysteine synthase: XAC29_17025, XAC29_18475.
- 5'-Methylthioadenosine => 5'-S-Methyl-5'-thioinosine. 5'-Methylthioadenosine + H2O <=> 5'-S-Methyl-5'-thioinosine + Ammonia (R09660, EC 3.5.4.31). Catalysed by 5-methylthioadenosine/S-adenosylhomocysteine deaminase: XAC29_12050.
- 5'-S-Methyl-5'-thioinosine => S-Methyl-5-thio-D-ribose 1-phosphate. 5'-S-Methyl-5'-thioinosine + Orthophosphate <=> Hypoxanthine + S-Methyl-5-thio-D-ribose 1-phosphate (R09668, EC 2.4.2.44). Catalysed by 5'-methylthioinosine phosphorylase: XAC29_06735.
- 1,2-Dihydroxy-5-(methylthio)pent-1-en-3-one => 3-(Methylthio)propanoate. 1,2-Dihydroxy-5-(methylthio)pent-1-en-3-one + Oxygen <=> 3-(Methylthio)propanoate + Formate + CO (R07363, EC 1.13.11.53). Catalysed by 1,2-dihydroxy-3-keto-5-methylthiopentene dioxygenase: XAC29_09255.
- L-Homocysteine => L-Methionine. S-Methyl-L-methionine + L-Homocysteine <=> 2 L-Methionine (R11063, EC 2.1.1.10). Catalysed by homocysteine S-methyltransferase: mmuM (XAC29_07025).
- S-Inosyl-L-homocysteine => S-Adenosyl-L-homocysteine. S-Adenosyl-L-homocysteine + H2O <=> S-Inosyl-L-homocysteine + Ammonia (R00193, EC 3.5.4.28). Catalysed by 5-methylthioadenosine/S-adenosylhomocysteine deaminase: XAC29_12050.
- L-Homoserine => O-Acetyl-L-homoserine. Acetyl-CoA + L-Homoserine <=> CoA + O-Acetyl-L-homoserine (R01776, EC 2.3.1.31). Catalysed by homoserine O-acetyltransferase/O-succinyltransferase: XAC29_15470.
- 2-Oxobutanoate <=> (S)-2-Aminobutanoate. (S)-2-Aminobutanoate + 2-Oxoglutarate <=> 2-Oxobutanoate + L-Glutamate (R10991, EC 2.6.1.42). Catalysed by branched-chain amino acid aminotransferase: XAC29_04715.
- (S)-2-Aminobutanoate => gamma-L-Glutamyl-L-2-aminobutyrate. ATP + L-Glutamate + (S)-2-Aminobutanoate <=> ADP + Orthophosphate + gamma-L-Glutamyl-L-2-aminobutyrate (R10993, EC 6.3.2.2). Catalysed by glutamate---cysteine ligase: XAC29_03700.
- gamma-L-Glutamyl-L-2-aminobutyrate => Ophthalmate. ATP + gamma-L-Glutamyl-L-2-aminobutyrate + Glycine <=> ADP + Orthophosphate + Ophthalmate (R10994, EC 6.3.2.3). Catalysed by glutathione synthase: XAC29_15780.
- L-Cysteine <=> Pyruvate. L-Cysteine + H2O <=> Hydrogen sulfide + Pyruvate + Ammonia (R00782, EC 4.4.1.1). Catalysed by cystathionine gamma-lyase: XAC29_18340.
- Mercaptopyruvate => Pyruvate. Mercaptopyruvate + Thioredoxin <=> Hydrogen sulfide + Pyruvate + Thioredoxin disulfide (R03105, EC 2.8.1.2). Catalysed by thiosulfate/3-mercaptopyruvate sulfurtransferase: XAC29_07995.
- L-Cystine => Thiocysteine. L-Cystine + H2O <=> Pyruvate + Ammonia + Thiocysteine (R02408, EC 4.4.1.1). Catalysed by cystathionine gamma-lyase: XAC29_18340.
- L-Serine => Dehydroalanine. L-Serine <=> Dehydroalanine + H2O (R00590, EC 4.3.1.17). Catalysed by L-serine dehydratase: XAC29_15445.
- O-Phospho-L-serine <=> 3-Phosphonooxypyruvate. O-Phospho-L-serine + 2-Oxoglutarate <=> 3-Phosphonooxypyruvate + L-Glutamate (R04173, EC 2.6.1.52). Catalysed by phosphoserine aminotransferase: XAC29_08300.
- 3-Phosphonooxypyruvate <=> 3-Phospho-D-glycerate. 3-Phospho-D-glycerate + NAD+ <=> 3-Phosphonooxypyruvate + NADH + H+ (R01513, EC 1.1.1.95). Catalysed by D-3-phosphoglycerate dehydrogenase / 2-oxoglutarate reductase: XAC29_00115, XAC29_09285.
- O-Phospho-L-serine => L-Cysteine. O-Phospho-L-serine + Hydrogen sulfide <=> L-Cysteine + Orthophosphate (R07274, EC 2.5.1.47). Catalysed by cysteine synthase: XAC29_17025, XAC29_18475.
- L-Methionine S-oxide => L-Methionine. L-Methionine + Thioredoxin disulfide + H2O <=> L-Methionine S-oxide + Thioredoxin (R02025, EC 1.8.4.14). Catalysed by L-methionine (R)-S-oxide reductase: XAC29_18420.
- (2R)-3-Sulfolactate <=> 3-Sulfopyruvate. (2R)-3-Sulfolactate + NAD+ <=> 3-Sulfopyruvate + NADH + H+ (R07136, EC 1.1.1.37). Catalysed by malate dehydrogenase: XAC29_05090.

## Compounds on the reference map, across all species
S-Adenosyl-L-methionine; S-Adenosyl-L-homocysteine; Pyruvate; L-Alanine; L-Aspartate; Glutathione; Sulfate; L-Serine; L-Methionine; Sulfite; L-Cysteine; 2-Oxobutanoate; L-Homocysteine; 5'-Methylthioadenosine; 3-Phospho-D-glycerate; L-Homoserine; Hydrogen sulfide; Methanethiol; L-Aspartate 4-semialdehyde; L-Cystine; L-Cysteate; 3-Sulfino-L-alanine; D-Cysteine; Mercaptopyruvate; O-Acetyl-L-serine; O-Phospho-L-serine; O-Acetyl-L-homoserine; O-Succinyl-L-homoserine; S-Adenosylmethioninamine; 4-Methylthio-2-oxobutanoic acid; 1-Aminocyclopropane-1-carboxylate; L-Homocystine; Thiocysteine; Dehydroalanine; L-Cystathionine; (S)-2-Aminobutanoate; L-Methionine S-oxide; 4-Phospho-L-aspartate; 5-Methylthio-D-ribose; N-Formylmethionine; 3-Phosphonooxypyruvate; S-Inosyl-L-homocysteine; S-Ribosyl-L-homocysteine; S-Methyl-5-thio-D-ribose 1-phosphate; S-Methyl-5-thio-D-ribulose 1-phosphate; Nicotianamine; Aminoacyl-L-methionine; S-Glutathionyl-L-cysteine; 3-Sulfinylpyruvate; 3-Sulfopyruvate; 3-Mercaptolactate; S-Sulfo-L-cysteine; Ethylene; 3-(Methylthio)propanoate; Sulfur dioxide; 1-Deoxy-D-xylulose 5-phosphate; HSO3-; (S)-3-Sulfolactate; (2R)-3-Sulfolactate; 1,2-Dihydroxy-5-(methylthio)pent-1-en-3-one; 2,3-Diketo-5-methylthiopentyl-1-phosphate; 2-Hydroxy-3-keto-5-methylthiopentenyl-1-phosphate; N-Acyl-L-homoserine lactone; 5'-S-Methyl-5'-thioinosine; gamma-L-Glutamyl-L-2-aminobutyrate; Ophthalmate; S-Methyl-1-thio-D-xylulose 5-phosphate

## Modules complete in this genome
- Methionine degradation (M00035)
- Methionine salvage pathway (M00034)
- Cysteine biosynthesis, homocysteine + serine => cysteine (M00338)

## Related pathways
- Glycolysis / Gluconeogenesis; Alanine, aspartate and glutamate metabolism; Glycine, serine and threonine metabolism; Valine, leucine and isoleucine biosynthesis; Glutathione metabolism; Pyruvate metabolism; Propanoate metabolism; Pantothenate and CoA biosynthesis; Terpenoid backbone biosynthesis; Sulfur metabolism
